Organism: Bombus bifarius. Proteins placed by automatic annotation (unreviewed entries).

Sub-pathway: alpha-D-mannose 1-phosphate from D-fructose 6-phosphate
Step 1 of 2: mannose-6-phosphate isomerase (EC 5.3.1.8). Genes: LOC117212910 (A0A6P8MJN1)
  D-mannose 6-phosphate = D-fructose 6-phosphate [RHEA:12356]
Step 2 of 2: phosphomannomutase (EC 5.4.2.8). Genes: LOC117213772 (A0A6P8NLQ2)
  alpha-D-mannose 1-phosphate = D-mannose 6-phosphate [RHEA:11140]

Not placed at a step:
Other members. Genes: LOC117212257 (A0A6P8MWL8)

Pathway: GDP-alpha-D-mannose biosynthesis (nucleotide-sugar biosynthesis) in Bombus bifarius.
